MapMan bin: Protein homeostasis > protein repair > protein-L-isoaspartate methyltransferase
Species: Actinidia chinensis
Database: MapMan bin assignment (PLAZA 5.0)
Identifier: 19.5.1
Parent bin: Protein homeostasis > protein repair

Genes assigned to this bin (1):
- Actinidia08838
